IMP biosynthesis via de novo pathway in Sulfitobacter donghicola DSW-25 = KCTC 12864 = JCM 14565

Class: Purine metabolism. Proteins placed by automatic annotation (unreviewed entries).

Sub-pathway: IMP from 5-formamido-1-(5-phospho-D-ribosyl)imidazole-4-carboxamide
Step 1 of 1: IMP cyclohydrolase (EC 3.5.4.10); phosphoribosylaminoimidazolecarboxamide formyltransferase (EC 2.1.2.3). Genes: purH (DSW25_00205, A0A073IKT7)
  IMP + H2O = 5-formamido-1-(5-phospho-D-ribosyl)imidazole-4-carboxamide [RHEA:18445]
  (6R)-10-formyltetrahydrofolate + 5-amino-1-(5-phospho-beta-D-ribosyl)imidazole-4-carboxamide = 5-formamido-1-(5-phospho-D-ribosyl)imidazole-4-carboxamide + (6S)-5,6,7,8-tetrahydrofolate [RHEA:22192]

Sub-pathway: N(1)-(5-phospho-D-ribosyl)glycinamide from 5-phospho-alpha-D-ribose 1-diphosphate
Step 1 of 2: amidophosphoribosyltransferase (EC 2.4.2.14). Genes: purF (DSW25_10670, A0A073IVR5)
  5-phospho-beta-D-ribosylamine + L-glutamate + diphosphate = 5-phospho-alpha-D-ribose 1-diphosphate + L-glutamine + H2O [RHEA:14905]
Step 2 of 2: phosphoribosylamine--glycine ligase (EC 6.3.4.13). Genes: purD (DSW25_07305, A0A073IXD8)
  5-phospho-beta-D-ribosylamine + glycine + ATP = N(1)-(5-phospho-beta-D-ribosyl)glycinamide + ADP + phosphate + H(+) [RHEA:17453]

Sub-pathway: N(2)-formyl-N(1)-(5-phospho-D-ribosyl)glycinamide from N(1)-(5-phospho-D-ribosyl)glycinamide (10-formyl THF route)
Step 1 of 1: phosphoribosylglycinamide formyltransferase 1 (EC 2.1.2.2). Genes: purN (DSW25_03905, A0A073IE15)
  N(1)-(5-phospho-beta-D-ribosyl)glycinamide + (6R)-10-formyltetrahydrofolate = N(2)-formyl-N(1)-(5-phospho-beta-D-ribosyl)glycinamide + (6S)-5,6,7,8-tetrahydrofolate + H(+) [RHEA:15053]

Sub-pathway: 5-amino-1-(5-phospho-D-ribosyl)imidazole from N(2)-formyl-N(1)-(5-phospho-D-ribosyl)glycinamide
Step 1 of 2: phosphoribosylformylglycinamidine synthase (EC 6.3.5.3). Genes: purL (DSW25_10775, A0A073IIT7), purS (DSW25_03950, A0A073IRF0)
  N(2)-formyl-N(1)-(5-phospho-beta-D-ribosyl)glycinamide + L-glutamine + ATP + H2O = 2-formamido-N(1)-(5-O-phospho-beta-D-ribosyl)acetamidine + L-glutamate + ADP + phosphate + H(+) [RHEA:17129]
Step 1 of 2: phosphoribosylformylglycinamidine synthase (EC 6.3.5.3); glutaminase (EC 3.5.1.2). Genes: purQ (DSW25_03955, A0A073ICD1)
  N(2)-formyl-N(1)-(5-phospho-beta-D-ribosyl)glycinamide + L-glutamine + ATP + H2O = 2-formamido-N(1)-(5-O-phospho-beta-D-ribosyl)acetamidine + L-glutamate + ADP + phosphate + H(+) [RHEA:17129]
  L-glutamine + H2O = L-glutamate + NH4(+) [RHEA:15889]
Step 2 of 2: phosphoribosylformylglycinamidine cyclo-ligase (EC 6.3.3.1). Genes: purM (DSW25_03900, A0A073ICB6)
  2-formamido-N(1)-(5-O-phospho-beta-D-ribosyl)acetamidine + ATP = 5-amino-1-(5-phospho-beta-D-ribosyl)imidazole + ADP + phosphate + H(+) [RHEA:23032]

Sub-pathway: 5-amino-1-(5-phospho-D-ribosyl)imidazole-4-carboxylate from 5-amino-1-(5-phospho-D-ribosyl)imidazole (N5-CAIR route)
Step 1 of 2: 5-(carboxyamino)imidazole ribonucleotide synthase (EC 6.3.4.18). Genes: purK (DSW25_14405, A0A073ITV0)
  5-amino-1-(5-phospho-beta-D-ribosyl)imidazole + hydrogencarbonate + ATP = 5-carboxyamino-1-(5-phospho-D-ribosyl)imidazole + ADP + phosphate + 2 H(+) [RHEA:19317]
Step 2 of 2: 5-(carboxyamino)imidazole ribonucleotide mutase (EC 5.4.99.18). Genes: purE (DSW25_14410, A0A073IEP1)
  5-carboxyamino-1-(5-phospho-D-ribosyl)imidazole + H(+) = 5-amino-1-(5-phospho-D-ribosyl)imidazole-4-carboxylate [RHEA:13193]

Sub-pathway: 5-amino-1-(5-phospho-D-ribosyl)imidazole-4-carboxamide from 5-amino-1-(5-phospho-D-ribosyl)imidazole-4-carboxylate
Step 1 of 2: phosphoribosylaminoimidazolesuccinocarboxamide synthase (EC 6.3.2.6). Genes: purC (DSW25_03945, A0A073IER6)
  5-amino-1-(5-phospho-D-ribosyl)imidazole-4-carboxylate + L-aspartate + ATP = (2S)-2-[5-amino-1-(5-phospho-beta-D-ribosyl)imidazole-4-carboxamido]succinate + ADP + phosphate + 2 H(+) [RHEA:22628]
Step 2 of 2: adenylosuccinate lyase (EC 4.3.2.2). Genes: DSW25_07930 (A0A073IK53)
  N(6)-(1,2-dicarboxyethyl)-AMP = fumarate + AMP [RHEA:16853]
  (2S)-2-[5-amino-1-(5-phospho-beta-D-ribosyl)imidazole-4-carboxamido]succinate = 5-amino-1-(5-phospho-beta-D-ribosyl)imidazole-4-carboxamide + fumarate [RHEA:23920]
